Glyoxylate and dicarboxylate metabolism - Corynebacterium tuberculostearicum
KEGG pathway ctub00630
Organism: Corynebacterium tuberculostearicum (Prokaryotes > Bacteria > Actinomycetota > Corynebacterium)
Genes are placed on KEGG's reference pathway by orthology. The organism may not use every step.
Class: Metabolism > Carbohydrate metabolism

Glyoxylate cycle (module M00012, partly present):
(1) Acetyl-CoA + Oxaloacetate <=> Citrate. Citrate + CoA <=> Acetyl-CoA + H2O + Oxaloacetate (R00351, EC 2.3.3.1). Catalysed by citrate synthase: I6I74_08630.
(2) Citrate <=> cis-Aconitate. Citrate <=> cis-Aconitate + H2O (R01325, EC 4.2.1.3). Catalysed by aconitate hydratase: I6I74_11230.
(3) cis-Aconitate <=> Isocitrate. Isocitrate <=> cis-Aconitate + H2O (R01900, EC 4.2.1.3). Catalysed by aconitate hydratase: I6I74_11230.
(4) Isocitrate => Glyoxylate. Reaction R00479. No gene is listed for this step.
(5) Acetyl-CoA + Glyoxylate => (S)-Malate. Reaction R00472 or R00473 then R10612. No gene is listed for this step.
(6) (S)-Malate <=> Oxaloacetate. (S)-Malate + NAD+ <=> Oxaloacetate + NADH + H+ (R00342, EC 1.1.1.37). Catalysed by malate dehydrogenase: I6I74_02600.

Further reactions:
  Propanoyl-CoA => (S)-Methylmalonyl-CoA. ATP + Propanoyl-CoA + HCO3- <=> ADP + Orthophosphate + (S)-Methylmalonyl-CoA (R01859, EC 6.4.1.3). Catalysed by acetyl-CoA/propionyl-CoA/long-chain acyl-CoA carboxylase, biotin carboxylase, biotin carboxyl carrier protein: I6I74_07815, I6I74_08025; propionyl-CoA/long-chain acyl-CoA carboxylase carboxyl transferase subunit: I6I74_07855; acyl-CoA carboxylase epsilon subunit: I6I74_07850.
  Hydrogen peroxide => Oxygen. 2 Hydrogen peroxide <=> Oxygen + 2 H2O (R00009, EC 1.11.1.6). Catalysed by catalase: I6I74_06220.
  Glycine => L-Serine. 5,10-Methylenetetrahydrofolate + Glycine + H2O <=> Tetrahydrofolate + L-Serine (R00945, EC 2.1.2.1). Catalysed by glycine hydroxymethyltransferase: I6I74_09385.
  Glycine => Ammonia. Glycine + Tetrahydrofolate + NAD+ <=> 5,10-Methylenetetrahydrofolate + Ammonia + CO2 + NADH + H+ (R01221, EC 1.4.1.27). Catalysed by glycine cleavage system P protein (glycine dehydrogenase): gcvP (I6I74_01570); dihydrolipoyl dehydrogenase: lpdA (I6I74_06470); glycine cleavage system T protein (aminomethyltransferase): gcvT (I6I74_01575); glycine cleavage system H protein: gcvH (I6I74_01580).
  Formate <=> CO2. Formate + NAD+ <=> H+ + CO2 + NADH (R00519, EC 1.17.1.9). Catalysed by formate dehydrogenase major subunit: I6I74_09525, I6I74_09520; formate dehydrogenase iron-sulfur subunit: I6I74_09530.
  2-Oxoglutarate + Glyoxylate => 2-Hydroxy-3-oxoadipate. 2-Hydroxy-3-oxoadipate + CO2 <=> 2-Oxoglutarate + Glyoxylate (R00474, EC 2.2.1.5). Catalysed by multifunctional 2-oxoglutarate metabolism enzyme: I6I74_09755.
  L-Glutamate => L-Glutamine. ATP + L-Glutamate + Ammonia <=> ADP + Orthophosphate + L-Glutamine (R00253, EC 6.3.1.2). Catalysed by glutamine synthetase: glnA (I6I74_01605), I6I74_01680.
  D-Glycerate => 2-Phospho-D-glycerate. D-Glycerate + ATP <=> 2-Phospho-D-glycerate + ADP (R08572, EC 2.7.1.165). Catalysed by glycerate 2-kinase: I6I74_01030.
  N-Formylderivatives => Formate. Formamide + H2O <=> Formate + Ammonia (R00524, EC 3.5.1.49). Catalysed by formamidase: I6I74_02235.

Modules complete in this genome:
  Glycine cleavage system (M00621)
